# RNA processing > RNA modification > N6-threonylcarbamoylation > threonylcarbamoyl-AMP synthase (SUA5)

Organism: Chenopodium quinoa
Source: MapMan bin assignment (PLAZA 5.0)

Genes assigned to this bin (5):
- AUR62017828
- LOC110681930 (uncharacterized protein YciO-like)
- LOC110684444 (yrdC domain-containing protein, mitochondrial-like)
- LOC110688001 (yrdC domain-containing protein, mitochondrial-like)
- LOC110726686 (yrdC domain-containing protein, mitochondrial-like)

Identifier: 16.5.2.1
Parent bin: RNA processing > RNA modification > N6-threonylcarbamoylation
